A KEGG organism pathway
Organism: Oxalobacter vibrioformis (Prokaryotes > Bacteria > Betaproteobacteria > Oxalobacter)
Genes are placed on KEGG's reference pathway by orthology. The organism may not use every step.
Only part of this genome's gene assignments is listed here.

## Reactions
2-Hydroxy-5-methyl-cis,cis-muconate <=> 2-Oxo-5-methyl-cis-muconate (R05389, EC 5.3.2.6). Catalysed by 4-oxalocrotonate tautomerase: NB640_06245.

The pathway described above: Xylene degradation - Oxalobacter vibrioformis
KEGG pathway ovb00622
Class: Metabolism > Xenobiotics biodegradation and metabolism
